A KEGG organism pathway
Organism: Shewanella amazonensis (Prokaryotes > Bacteria > other Gammaproteobacteria > Shewanella)
Genes are placed on KEGG's reference pathway by orthology. The organism may not use every step.

Reactions
* L-Aspartate => 4-Phospho-L-aspartate. ATP + L-Aspartate <=> ADP + 4-Phospho-L-aspartate (R00480, EC 2.7.2.4). Catalysed by aspartate kinase: Sama_1049, Sama_0603; bifunctional aspartokinase / homoserine dehydrogenase 1: Sama_0905; bifunctional aspartokinase / homoserine dehydrogenase 2: Sama_3170.
* Sulfate => Adenylyl sulfate. ATP + Sulfate <=> Diphosphate + Adenylyl sulfate (R00529, EC 2.7.7.4). Catalysed by sulfate adenylyltransferase subunit 1: Sama_2890; sulfate adenylyltransferase subunit 2: Sama_2891.
* Pyruvate + L-Aspartate 4-semialdehyde => (2S,4S)-4-Hydroxy-2,3,4,5-tetrahydrodipicolinate. L-Aspartate 4-semialdehyde + Pyruvate <=> (2S,4S)-4-Hydroxy-2,3,4,5-tetrahydrodipicolinate + H2O (R10147, EC 4.3.3.7). Catalysed by 4-hydroxy-tetrahydrodipicolinate synthase: Sama_1908.
* (2S,4S)-4-Hydroxy-2,3,4,5-tetrahydrodipicolinate => 2,3,4,5-Tetrahydrodipicolinate. 2,3,4,5-Tetrahydrodipicolinate + NAD+ + H2O <=> (2S,4S)-4-Hydroxy-2,3,4,5-tetrahydrodipicolinate + NADH + H+ (R04198, EC 1.17.1.8). Catalysed by 4-hydroxy-tetrahydrodipicolinate reductase: Sama_2505.
* (2S,4S)-4-Hydroxy-2,3,4,5-tetrahydrodipicolinate => 2,3,4,5-Tetrahydrodipicolinate. 2,3,4,5-Tetrahydrodipicolinate + NADP+ + H2O <=> (2S,4S)-4-Hydroxy-2,3,4,5-tetrahydrodipicolinate + NADPH + H+ (R04199, EC 1.17.1.8). Catalysed by 4-hydroxy-tetrahydrodipicolinate reductase: Sama_2505.

Other genes on the map
* Sama_2152: aspartate semialdehyde dehydrogenase [K00133; EC 1.2.1.11]

Name of this pathway: Monobactam biosynthesis - Shewanella amazonensis
KEGG pathway saz00261
Class: Metabolism > Biosynthesis of other secondary metabolites
